Clusters of the STRING functional association network
Organism: Eremothecium gossypii ATCC 10895

Tetrapeptide transporter, OPT1/isp4: AGOS_AGL027W, AGOS_AGL365C, AGOS_ADL399C, AGOS_ACL205C, AGOS_ABR156W
Mixed, incl. Meiotic DNA recombinase assembly, and Cell division cycle protein 123: AGOS_AGR388W, AGOS_AGL124C, OAZ1, AGOS_AEL079W, AGOS_AEL298C, AGOS_ADR293CA, CDC123, AGOS_ADL276W, AGOS_ADL332C, AGOS_ABR221C
Meiotic DNA recombinase assembly, and Vacuolar protein processing: AGOS_AGL124C, AGOS_ADR293CA, AGOS_ADL276W, AGOS_ADL332C, AGOS_ABR221C
GPN-loop GTPase, and RNA polymerase II CTD heptapeptide repeat phosphatase activity: GPN3_ASHGO, AGOS_AFR428C, AGOS_AFR175C, AGOS_ADL291W, AGOS_AAL117C
Sporulation, and Mitochondrial genome maintenance: GEP5, IRC19, RRG1, RRG8, AGOS_AAL129C
Mixed, incl. SAGA-type complex, and Signalosome: SEM1, AGOS_AGR401W, AGOS_AGR389C, CSN9, AGOS_AGL139W, AGOS_AGL173W, AGOS_AGL228C, SGF11, AGOS_AGL315W, AGOS_AGL345W, AGOS_AFR661W, AGOS_AFR551W, AGOS_AFR527W, AGOS_AFR388W, AGOS_AFR153W, ABD1, AGOS_AFL097C, CEG1, CET1, AGOS_AFL171W, AGOS_AER393C, AGOS_AER318C, GCN5, AGOS_AER203C, AGOS_AER172C, AGOS_AER142W, AGOS_AEL242W, AGOS_ADR366W, RRI2, SUS1, CSN12, AIM44, PCI8, AGOS_ABR210W, RRI1, BRE4, AGOS_AAR111C, AGOS_AAL019W, AGOS_AAL086W
SAGA-type complex, and Brefeldin A-sensitivity protein 4: AGOS_AGR401W, AGOS_AGR389C, AGOS_AGL139W, AGOS_AGL228C, SGF11, AGOS_AGL345W, AGOS_AFR661W, AGOS_AFR551W, AGOS_AFR527W, AGOS_AFR388W, AGOS_AFR153W, AGOS_AFL097C, AGOS_AFL171W, AGOS_AER393C, AGOS_AER318C, GCN5, AGOS_AER172C, AGOS_AER142W, AGOS_AEL242W, AGOS_ADR366W, AIM44, AGOS_ABR210W, BRE4, AGOS_AAR111C, AGOS_AAL019W, AGOS_AAL086W
SAGA-type complex: AGOS_AGR401W, AGOS_AGL139W, AGOS_AGL228C, SGF11, AGOS_AFR661W, AGOS_AFR551W, AGOS_AFR527W, AGOS_AFR388W, AGOS_AFR153W, AGOS_AFL097C, AGOS_AFL171W, AGOS_AER393C, AGOS_AER318C, GCN5, AGOS_AER172C, AGOS_AEL242W, AGOS_ADR366W, BRE4, AGOS_AAR111C, AGOS_AAL019W
SAGA complex: AGOS_AGR401W, AGOS_AGL139W, SGF11, AGOS_AFR551W, AGOS_AFR527W, AGOS_AFR388W, AGOS_AFR153W, AGOS_AFL097C, AGOS_AFL171W, AGOS_AER393C, AGOS_AER318C, GCN5, AGOS_AER172C, AGOS_AEL242W, AGOS_AAL019W
SAGA complex: AGOS_AGL139W, AGOS_AFR527W, AGOS_AFR388W, AGOS_AFL097C, AGOS_AFL171W, AGOS_AER393C, AGOS_AER318C, GCN5, AGOS_AER172C, AGOS_AAL019W
SAGA complex: AGOS_AGL139W, AGOS_AFR527W, AGOS_AFR388W, AGOS_AER318C, AGOS_AAL019W
Signalosome, and Transcription export complex 2: SEM1, CSN9, AGOS_AGL173W, AGOS_AGL315W, AGOS_AER203C, RRI2, SUS1, CSN12, PCI8, RRI1
Transcription export complex 2: SEM1, AGOS_AGL173W, AGOS_AER203C, SUS1, CSN12
Mixed, incl. Nucleosome assembly, and Palmitoyl hydrolase activity: HIR1, HAT1, APTH1_ASHGO, AGOS_AFR741W, AGOS_AFR641W, AGOS_AFR112W, AGOS_AER458C, CHZ1, AGOS_AER280C, FPR3, AGOS_AEL250C, ASF1, AGOS_ADL028W, AGOS_ADL187W, AGOS_ADL396W, HIR2, HAT2, HIR3, RTT106, AGOS_AAR158W, AGOS_AAL077C, AGOS_AAL173C
DNA replication-dependent chromatin assembly, and Formation of Senescence-Associated Heterochromatin Foci (SAHF): HIR1, HAT1, APTH1_ASHGO, AGOS_AFR741W, AGOS_AFR112W, AGOS_AER280C, AGOS_AEL250C, ASF1, AGOS_ADL028W, AGOS_ADL187W, HIR2, HAT2, HIR3, RTT106, AGOS_AAR158W, AGOS_AAL077C
DNA replication-dependent chromatin assembly, and DNA dealkylation: HAT1, AGOS_AFR741W, AGOS_AFR112W, AGOS_AER280C, AGOS_AEL250C, ASF1, AGOS_ADL028W, HAT2
